Thiamine diphosphate biosynthesis in Paenibacillus cellulosilyticus

Class: Cofactor biosynthesis. Proteins placed by automatic annotation (unreviewed entries).

Sub-pathway: 4-methyl-5-(2-phosphoethyl)-thiazole from 5-(2-hydroxyethyl)-4-methylthiazole
Step 1 of 1: hydroxyethylthiazole kinase (EC 2.7.1.50). Genes: thiM (DFQ01_101331, A0A2V2Z013)
  5-(2-hydroxyethyl)-4-methylthiazole + ATP = 4-methyl-5-(2-phosphooxyethyl)-thiazole + ADP + H(+) [RHEA:24212]

Sub-pathway: thiamine phosphate from 4-amino-2-methyl-5-diphosphomethylpyrimidine and 4-methyl-5-(2-phosphoethyl)-thiazole
Step 1 of 1: thiamine phosphate synthase (EC 2.5.1.3). Genes: thiE (DFQ01_102256, A0A2V2YYD8), thiE (DFQ01_101329, A0A2V2Z2W5)
  2-[(2R,5Z)-2-carboxy-4-methylthiazol-5(2H)-ylidene]ethyl phosphate + 4-amino-2-methyl-5-(diphosphooxymethyl)pyrimidine + 2 H(+) = thiamine phosphate + CO2 + diphosphate [RHEA:47844]
  4-methyl-5-(2-phosphooxyethyl)-thiazole + 4-amino-2-methyl-5-(diphosphooxymethyl)pyrimidine + H(+) = thiamine phosphate + diphosphate [RHEA:22328]
  2-(2-carboxy-4-methylthiazol-5-yl)ethyl phosphate + 4-amino-2-methyl-5-(diphosphooxymethyl)pyrimidine + 2 H(+) = thiamine phosphate + CO2 + diphosphate [RHEA:47848]

Sub-pathway: thiamine diphosphate from thiamine phosphate
Step 1 of 1: thiamine-phosphate kinase (EC 2.7.4.16). Genes: thiL (DFQ01_13412, A0A2V2YNZ6)
  thiamine phosphate + ATP = thiamine diphosphate + ADP [RHEA:15913]

Not placed at a step:
Member: glycine oxidase (EC 1.4.3.19). Genes: DFQ01_102254 (A0A2V2YZT2)
  glycine + O2 + H2O = glyoxylate + H2O2 + NH4(+) [RHEA:11532]
Member: tRNA uracil 4-sulfurtransferase (EC 2.8.1.4). Genes: thiI (DFQ01_12740, A0A2V2YPT0)
  [ThiI sulfur-carrier protein]-S-sulfanyl-L-cysteine + a uridine in tRNA + 2 reduced [2Fe-2S]-[ferredoxin] + ATP + H(+) = [ThiI sulfur-carrier protein]-L-cysteine + a 4-thiouridine in tRNA + 2 oxidized [2Fe-2S]-[ferredoxin] + AMP + diphosphate [RHEA:24176]
  [ThiS sulfur-carrier protein]-C-terminal Gly-Gly-AMP + S-sulfanyl-L-cysteinyl-[cysteine desulfurase] + AH2 = [ThiS sulfur-carrier protein]-C-terminal-Gly-aminoethanethioate + L-cysteinyl-[cysteine desulfurase] + A + AMP + 2 H(+) [RHEA:43340]
Member: phosphomethylpyrimidine synthase (EC 4.1.99.17). Genes: thiC (DFQ01_102258, A0A2V2Z7M3)
  5-amino-1-(5-phospho-beta-D-ribosyl)imidazole + S-adenosyl-L-methionine = 4-amino-2-methyl-5-(phosphooxymethyl)pyrimidine + CO + 5'-deoxyadenosine + formate + L-methionine + 3 H(+) [RHEA:24840]
Member: thiazole synthase (EC 2.8.1.10). Genes: thiG (DFQ01_102255, A0A2V2YYL7)
  [ThiS sulfur-carrier protein]-C-terminal-Gly-aminoethanethioate + 2-iminoacetate + 1-deoxy-D-xylulose 5-phosphate = [ThiS sulfur-carrier protein]-C-terminal Gly-Gly + 2-[(2R,5Z)-2-carboxy-4-methylthiazol-5(2H)-ylidene]ethyl phosphate + 2 H2O + H(+) [RHEA:26297]
Member: aminopyrimidine aminohydrolase (EC 3.5.99.2). Genes: DFQ01_11467 (A0A2V2YRF4)
  4-amino-5-aminomethyl-2-methylpyrimidine + H2O = 4-amino-5-hydroxymethyl-2-methylpyrimidine + NH4(+) [RHEA:31799]
  thiamine + H2O = 5-(2-hydroxyethyl)-4-methylthiazole + 4-amino-5-hydroxymethyl-2-methylpyrimidine + H(+) [RHEA:17509]
